EMBL GEMs Alkalispirochaeta odontotermitis JC202: Murein Recycling
Organism: Alkalispirochaeta odontotermitis JC202
23 reactions and 18 genes.
The model file names no subsystems; reactions are grouped by the subsystem or pathway that their identifiers have in BiGG, VMH, KEGG or MetaCyc, so a group may be only a fragment of its pathway.

1. D-alanine-D-alanine dipeptidase, EC 3.4.13.22
   D-Alanyl-D-alanine + H2O -> 2 D-Alanine  (cytosol)
   Genes: WP_081950107.1

2. Murein D,D-endopeptidase (murein4px4px4p) (periplasm)
   H2O + Three disacharide linked murein units (tetrapeptide crosslinked tetrapeptide (A2pm->D-ala) & tetrapeptide corsslinked tetrapeptide (A2pm->D-ala)) (middle of chain) -> Three disacharide linked murein units (tetrapeptide crosslinked tetrapeptide (A2pm->D-ala), one uncrosslinked tetrapaptide) (middle of chain)  (periplasm)

3. Murein lytic transglycosylase (murein4px4p4p) (periplasm)
   Three disacharide linked murein units (tetrapeptide crosslinked tetrapeptide (A2pm->D-ala), one uncrosslinked tetrapaptide) (middle of chain) -> N-Acetyl-D-glucosamine(anhydrous)N-Acetylmuramyl-tetrapeptide + Two disacharide linked murein units, tetrapeptide corsslinked tetrapeptide (A2pm->D-ala) (middle of chain)  (periplasm)
   Genes: WP_052080077.1

4. N-Acetyl-D-glucosamine(anhydrous)N-Acetylmuramyl-tetrapeptide amidase (periplasm)
   N-Acetyl-D-glucosamine(anhydrous)N-Acetylmuramyl-tetrapeptide + H2O -> L-alanine-D-glutamate-meso-2,6-diaminoheptanedioate-D-alanine + N-Acetyl-D-glucosamine(anhydrous)N-Acetylmuramic acid  (periplasm)
   Genes: WP_037561172.1

5. Tetrapeptide (LalaDgluMdapDala) transport via ABC system (periplasm)
   ATP [cytosol] + H2O [cytosol] + L-alanine-D-glutamate-meso-2,6-diaminoheptanedioate-D-alanine [periplasm] -> L-alanine-D-glutamate-meso-2,6-diaminoheptanedioate-D-alanine [cytosol] + ADP [cytosol] + H+ [cytosol] + Phosphate [cytosol]
   Genes: (WP_037560807.1 and WP_037560815.1 and WP_037561609.1 and WP_037561648.1 and WP_037565085.1) or (WP_037560815.1 and WP_037561609.1 and WP_037561648.1 and WP_037562103.1 and WP_037565085.1)

6. Tetrapeptide L,D-carboxypeptidase
   L-alanine-D-glutamate-meso-2,6-diaminoheptanedioate-D-alanine + H2O -> L-alanine-D-glutamate-meso-2,6-diaminoheptanedioate + D-Alanine  (cytosol)

7. UDP-N-acetylmuramate:L-alanyl-gamma-D-glutamyl-meso-diaminopimelate ligase
   L-alanine-D-glutamate-meso-2,6-diaminoheptanedioate + ATP + UDP-N-acetylmuramate -> ADP + H+ + Phosphate + UDP-N-acetylmuramoyl-L-alanyl-D-gamma-glutamyl-meso-2,6-diaminopimelate  (cytosol)

8. GlcNAc-anhMurNAc transport in via proton symport (periplasm)
   N-Acetyl-D-glucosamine(anhydrous)N-Acetylmuramic acid [periplasm] + H+ [periplasm] -> N-Acetyl-D-glucosamine(anhydrous)N-Acetylmuramic acid [cytosol] + H+ [cytosol]
   Genes: WP_037563189.1

9. N-Acetyl-D-glucosamine(anhydrous)N-Acetylmuramyl beta -1,4-N-acetylglucosaminidase
   N-Acetyl-D-glucosamine(anhydrous)N-Acetylmuramic acid + H2O -> N-Acetyl-D-glucosamine + 1,6-anhydrous-N-Acetylmuramate  (cytosol)

10. N-acetylglucosamine kinase, EC 2.7.1.59
   N-Acetyl-D-glucosamine + ATP -> N-Acetyl-D-glucosamine 6-phosphate + ADP + H+  (cytosol)

11. 1,6-anhydrous-N-Acetylmuramate kinase
   1,6-anhydrous-N-Acetylmuramate + ATP + H2O -> N-acetylmuramate 6-phosphate + ADP + H+  (cytosol)

12. GlcNAc-anhMurNAc tetrapeptide transport in via proton symport (periplasm)
   N-Acetyl-D-glucosamine(anhydrous)N-Acetylmuramyl-tetrapeptide [periplasm] + H+ [periplasm] -> N-Acetyl-D-glucosamine(anhydrous)N-Acetylmuramyl-tetrapeptide [cytosol] + H+ [cytosol]
   Genes: WP_037563189.1

13. N-Acetyl-D-glucosamine(anhydrous)N-Acetylmuramyl-tetrapeptide amidase
   N-Acetyl-D-glucosamine(anhydrous)N-Acetylmuramyl-tetrapeptide + H2O -> L-alanine-D-glutamate-meso-2,6-diaminoheptanedioate-D-alanine + N-Acetyl-D-glucosamine(anhydrous)N-Acetylmuramic acid  (cytosol)
   Genes: WP_037561172.1

14. Murein D,D-endopeptidase (murein4px4p) (periplasm)
   H2O + Two disacharide linked murein units, tetrapeptide corsslinked tetrapeptide (A2pm->D-ala) (middle of chain) -> Two linked disacharide tetrapeptide murein units (uncrosslinked, middle of chain)  (periplasm)

15. Murein lytic transglycosylase (murein4p4p) (periplasm)
   Two linked disacharide tetrapeptide murein units (uncrosslinked, middle of chain) -> 2 N-Acetyl-D-glucosamine(anhydrous)N-Acetylmuramyl-tetrapeptide  (periplasm)
   Genes: WP_052080077.1

16. Murein L,D-endopeptidase (murein3px3p) (periplasm)
   H2O + Two disacharide linked murein units, tripeptide crosslinked tripeptide (A2pm->A2pm) (middle of chain) -> Two linked disacharide tripeptide murein units (uncrosslinked, middle of chain)  (periplasm)
   Genes: WP_037560390.1 or WP_037560787.1 or WP_037560965.1 or WP_037562769.1 or WP_037564776.1 or WP_037565396.1 or WP_052080056.1

17. Murein lytic transglycosylase (murein3p3p) (periplasm)
   Two linked disacharide tripeptide murein units (uncrosslinked, middle of chain) -> 2 N-Acetyl-D-glucosamine(anhydrous)N-Acetylmuramyl-tripeptide  (periplasm)
   Genes: WP_052080077.1

18. N-Acetyl-D-glucosamine(anhydrous)N-Acetylmuramyl-tripeptide amidase (periplasm)
   N-Acetyl-D-glucosamine(anhydrous)N-Acetylmuramyl-tripeptide + H2O -> L-alanine-D-glutamate-meso-2,6-diaminoheptanedioate + N-Acetyl-D-glucosamine(anhydrous)N-Acetylmuramic acid  (periplasm)
   Genes: WP_037561172.1

19. Tripeptide (LalaDgluMdap) transport via ABC system (periplasm)
   ATP [cytosol] + H2O [cytosol] + L-alanine-D-glutamate-meso-2,6-diaminoheptanedioate [periplasm] -> L-alanine-D-glutamate-meso-2,6-diaminoheptanedioate [cytosol] + ADP [cytosol] + H+ [cytosol] + Phosphate [cytosol]
   Genes: (WP_037560807.1 and WP_037560815.1 and WP_037561609.1 and WP_037565085.1 and WP_052080078.1) or (WP_037560815.1 and WP_037561609.1 and WP_037562103.1 and WP_037565085.1 and WP_052080078.1)

20. GlcNAc-anhMurNAc tripeptide transport in via proton symport (periplasm)
   N-Acetyl-D-glucosamine(anhydrous)N-Acetylmuramyl-tripeptide [periplasm] + H+ [periplasm] -> N-Acetyl-D-glucosamine(anhydrous)N-Acetylmuramyl-tripeptide [cytosol] + H+ [cytosol]
   Genes: WP_037563189.1

21. N-Acetyl-D-glucosamine(anhydrous)N-Acetylmuramyl-tripeptide amidase
   N-Acetyl-D-glucosamine(anhydrous)N-Acetylmuramyl-tripeptide + H2O -> L-alanine-D-glutamate-meso-2,6-diaminoheptanedioate + N-Acetyl-D-glucosamine(anhydrous)N-Acetylmuramic acid  (cytosol)
   Genes: WP_037561172.1

22. Murein L,D-endopeptidase (murein5px3p) (periplasm)
   H2O + Two disacharide linked murein units, pentapeptide corsslinked tripeptide (A2pm->A2pm) (middle of chain) -> Two linked disacharide pentapeptide and tripeptide murein units (uncrosslinked, middle of chain)  (periplasm)
   Genes: WP_037560390.1 or WP_037560787.1 or WP_037560965.1 or WP_037562769.1 or WP_037564776.1 or WP_037565396.1 or WP_052080056.1

23. Murein lytic transglycosylase (murein4p3p) (periplasm)
   Two linked disacharide tetrapeptide and tripeptide murein units (uncrosslinked, middle of chain) -> N-Acetyl-D-glucosamine(anhydrous)N-Acetylmuramyl-tripeptide + N-Acetyl-D-glucosamine(anhydrous)N-Acetylmuramyl-tetrapeptide  (periplasm)
   Genes: WP_052080077.1

Genes: WP_037560807.1, WP_037560815.1, WP_037561609.1, WP_037565085.1, WP_052080078.1, WP_037562103.1, WP_037561648.1, WP_037561172.1, WP_037563189.1, WP_081950107.1, WP_037560390.1, WP_037560787.1, WP_037560965.1, WP_037562769.1, WP_037564776.1, WP_037565396.1, WP_052080056.1, WP_052080077.1